L-lysine degradation via saccharopine pathway in Chimaeribacter coloradensis

Class: Amino-acid degradation. Proteins placed by automatic annotation (unreviewed entries).

Sub-pathway: glutaryl-CoA from L-lysine
Step 6 of 6: dihydrolipoyllysine-residue succinyltransferase (EC 2.3.1.61). Genes: CYR32_04350 (A0A2N5EBG0)
  N(6)-[(R)-dihydrolipoyl]-L-lysyl-[protein] + succinyl-CoA = N(6)-[(R)-S(8)-succinyldihydrolipoyl]-L-lysyl-[protein] + CoA [RHEA:15213]
